# Selenocompound metabolism - Pontibacillus chungwhensis
KEGG pathway pchu00450
Organism: Pontibacillus chungwhensis (Prokaryotes > Bacteria > Bacilli > Pontibacillus)
Derived from the reference map by orthology, which does not show that the pathway is active here.
Class: Metabolism > Metabolism of other amino acids

Reactions:
- L-Selenocysteine => L-Alanine + Hydrogen selenide. L-Selenocysteine + Reduced acceptor <=> Hydrogen selenide + L-Alanine + Acceptor (R03599, EC 4.4.1.16). Catalysed by cysteine desulfurase / selenocysteine lyase: QNI29_17075.
- L-Selenocysteine => L-Selenocystathionine. O-Phosphorylhomoserine + L-Selenocysteine <=> L-Selenocystathionine + Orthophosphate (R04944, EC 2.5.1.48). Catalysed by cystathionine gamma-synthase: QNI29_07830.
- L-Selenocystathionine => Selenohomocysteine. L-Selenocystathionine + H2O <=> Selenohomocysteine + Ammonia + Pyruvate (R04941, EC 4.4.1.13). Catalysed by cysteine-S-conjugate beta-lyase: QNI29_16840.
- L-Selenomethionine => Methaneselenol. L-Selenomethionine + H2O <=> Methaneselenol + Ammonia + 2-Oxobutanoate (R04770, EC 4.4.1.11). Catalysed by methionine-gamma-lyase: megL (QNI29_20240).
- L-Selenomethionine => Selenomethionyl-tRNA(Met). ATP + L-Selenomethionine + tRNA(Met) <=> AMP + Diphosphate + Selenomethionyl-tRNA(Met) (R04773, EC 6.1.1.10). Catalysed by methionyl-tRNA synthetase: metG (QNI29_00285).
- L-Selenocysteine => L-Selenocystathionine. O-Succinyl-L-homoserine + L-Selenocysteine <=> L-Selenocystathionine + Succinate (R04946, EC 2.5.1.48). Catalysed by cystathionine gamma-synthase: QNI29_07830.
- Selenite => Hydrogen selenide. Hydrogen selenide + 3 NADP+ + 3 H2O <=> Selenite + 3 NADPH + 5 H+ (R03596, EC 1.8.1.9). Catalysed by thioredoxin reductase (NADPH): trxB (QNI29_17755).
- Methylselenic acid => Methaneselenol. 2 NADPH + 2 H+ + Methylselenic acid <=> 2 NADP+ + 2 H2O + Methaneselenol (R09372, EC 1.8.1.9). Catalysed by thioredoxin reductase (NADPH): trxB.
